A KEGG organism pathway
Organism: Cytobacillus firmus (Prokaryotes > Bacteria > Bacilli > Cytobacillus)
Projected from a reference pathway through KEGG orthologs, so not all of it need apply to this organism.

## Reaction sequence 1
1. Pyruvate => (S)-2-Acetolactate. (S)-2-Acetolactate + CO2 <=> 2 Pyruvate (R00226, EC 2.2.1.6). Catalysed by acetolactate synthase I/II/III large subunit: NAF01_13190, ilvB (NAF01_19635); acetolactate synthase I/III small subunit: ilvN (NAF01_19630).
2. (S)-2-Acetolactate <=> 3-Hydroxy-3-methyl-2-oxobutanoic acid (R05071, EC 1.1.1.86). Catalysed by ketol-acid reductoisomerase: ilvC (NAF01_19625).
3. 3-Hydroxy-3-methyl-2-oxobutanoic acid <=> (R)-2,3-Dihydroxy-3-methylbutanoate. (R)-2,3-Dihydroxy-3-methylbutanoate + NADP+ <=> 3-Hydroxy-3-methyl-2-oxobutanoic acid + NADPH + H+ (R04440, EC 1.1.1.86). Catalysed by ketol-acid reductoisomerase: ilvC.
- Alternative to steps 2-3: (S)-2-Acetolactate => (R)-2,3-Dihydroxy-3-methylbutanoate. (R)-2,3-Dihydroxy-3-methylbutanoate + NADP+ <=> (S)-2-Acetolactate + NADPH + H+ (R04439, EC 1.1.1.86). Catalysed by ketol-acid reductoisomerase: ilvC.
4. (R)-2,3-Dihydroxy-3-methylbutanoate => 3-Methyl-2-oxobutanoic acid. (R)-2,3-Dihydroxy-3-methylbutanoate <=> 3-Methyl-2-oxobutanoic acid + H2O (R04441, EC 4.2.1.9). Catalysed by dihydroxy-acid dehydratase: ilvD (NAF01_17025), NAF01_22380.
5. 3-Methyl-2-oxobutanoic acid => L-Valine. L-Valine + 2-Oxoglutarate <=> 3-Methyl-2-oxobutanoic acid + L-Glutamate (R01214, EC 2.6.1.42). Catalysed by branched-chain amino acid aminotransferase: NAF01_11290.
6. New starting compound: 2-Oxobutanoate => (S)-2-Aceto-2-hydroxybutanoate. Pyruvate + 2-Oxobutanoate <=> (S)-2-Aceto-2-hydroxybutanoate + CO2 (R08648, EC 2.2.1.6). Catalysed by acetolactate synthase I/II/III large subunit: NAF01_13190, ilvB; acetolactate synthase I/III small subunit: ilvN.
7. (S)-2-Aceto-2-hydroxybutanoate <=> (R)-3-Hydroxy-3-methyl-2-oxopentanoate (R05069, EC 1.1.1.86). Catalysed by ketol-acid reductoisomerase: ilvC.
8. (R)-3-Hydroxy-3-methyl-2-oxopentanoate <=> (R)-2,3-Dihydroxy-3-methylpentanoate. (R)-2,3-Dihydroxy-3-methylpentanoate + NADP+ <=> (R)-3-Hydroxy-3-methyl-2-oxopentanoate + NADPH + H+ (R05068, EC 1.1.1.86). Catalysed by ketol-acid reductoisomerase: ilvC.
9. (R)-2,3-Dihydroxy-3-methylpentanoate => (S)-3-Methyl-2-oxopentanoic acid. (R)-2,3-Dihydroxy-3-methylpentanoate <=> (S)-3-Methyl-2-oxopentanoic acid + H2O (R05070, EC 4.2.1.9). Catalysed by dihydroxy-acid dehydratase: ilvD, NAF01_22380.
10. (S)-3-Methyl-2-oxopentanoic acid => L-Isoleucine. L-Isoleucine + 2-Oxoglutarate <=> (S)-3-Methyl-2-oxopentanoic acid + L-Glutamate (R02199, EC 2.6.1.42). Catalysed by branched-chain amino acid aminotransferase: NAF01_11290.

## Reaction sequence 2
1. 3-Methyl-2-oxobutanoic acid + Acetyl-CoA => alpha-Isopropylmalate. alpha-Isopropylmalate + CoA <=> Acetyl-CoA + 3-Methyl-2-oxobutanoic acid + H2O (R01213, EC 2.3.3.13). Catalysed by 2-isopropylmalate synthase: NAF01_19620.
2. alpha-Isopropylmalate <=> (2R,3S)-3-Isopropylmalate. alpha-Isopropylmalate <=> 2-Isopropylmaleate + H2O (R03968, EC 4.2.1.33). Catalysed by 3-isopropylmalate/(R)-2-methylmalate dehydratase large subunit: leuC (NAF01_12455), NAF01_12640, leuC (NAF01_19610); 3-isopropylmalate/(R)-2-methylmalate dehydratase small subunit: leuD (NAF01_12450), leuD (NAF01_19605). Then: (2R,3S)-3-Isopropylmalate <=> 2-Isopropylmaleate + H2O (R04001, EC 4.2.1.33). Catalysed by 3-isopropylmalate/(R)-2-methylmalate dehydratase large subunit: leuC, NAF01_12640; 3-isopropylmalate/(R)-2-methylmalate dehydratase small subunit: leuD.
3. (2R,3S)-3-Isopropylmalate => 4-Methyl-2-oxopentanoate. (2R,3S)-3-Isopropylmalate + NAD+ <=> (2S)-2-Isopropyl-3-oxosuccinate + NADH + H+ (R04426, EC 1.1.1.85). Catalysed by 3-isopropylmalate dehydrogenase: leuB (NAF01_19615). Then: 4-Methyl-2-oxopentanoate + CO2 <=> (2S)-2-Isopropyl-3-oxosuccinate (R01652). Non-enzymatic.

## Reaction sequence 3 (genes listed for only part of it)
1. Pyruvate => (R)-2-Methylmalate. Reaction R07399. No gene is listed for this step.
2. (R)-2-Methylmalate => 2-Methylmaleate. (R)-2-Methylmalate <=> 2-Methylmaleate + H2O (R03896, EC 4.2.1.35). Catalysed by 3-isopropylmalate/(R)-2-methylmalate dehydratase large subunit: leuC, NAF01_12640; 3-isopropylmalate/(R)-2-methylmalate dehydratase small subunit: leuD.
3. 2-Methylmaleate => D-erythro-3-Methylmalate. 2-Methylmaleate + H2O <=> D-erythro-3-Methylmalate (R03898, EC 4.2.1.35). Catalysed by 3-isopropylmalate/(R)-2-methylmalate dehydratase large subunit: leuC, NAF01_12640; 3-isopropylmalate/(R)-2-methylmalate dehydratase small subunit: leuD.
4. D-erythro-3-Methylmalate => 2-Oxobutanoate. 2-Oxobutanoate + CO2 + NADH + H+ <=> D-erythro-3-Methylmalate + NAD+ (R00994, EC 1.1.1.85). Catalysed by 3-isopropylmalate dehydrogenase: leuB.

## Further reactions
- L-Threonine => 2-Oxobutanoate. L-Threonine <=> 2-Oxobutanoate + Ammonia (R00996, EC 4.3.1.19). Catalysed by threonine dehydratase: ilvA (NAF01_16925).
- 3-Methyl-2-oxobutanoic acid => L-Valine. L-Valine + H2O + NAD+ <=> 3-Methyl-2-oxobutanoic acid + Ammonia + NADH + H+ (R01434, EC 1.4.1.9). Catalysed by leucine dehydrogenase: bcd (NAF01_18210).
- (S)-3-Methyl-2-oxopentanoic acid => L-Isoleucine. L-Isoleucine + NAD+ + H2O <=> (S)-3-Methyl-2-oxopentanoic acid + Ammonia + NADH + H+ (R02196, EC 1.4.1.9). Catalysed by leucine dehydrogenase: bcd.
- L-Leucine <=> 4-Methyl-2-oxopentanoate. L-Leucine + H2O + NAD+ <=> 4-Methyl-2-oxopentanoate + Ammonia + NADH + H+ (R01088, EC 1.4.1.9). Catalysed by leucine dehydrogenase: bcd.
- L-Leucine <=> 4-Methyl-2-oxopentanoate. L-Leucine + 2-Oxoglutarate <=> 4-Methyl-2-oxopentanoate + L-Glutamate (R01090, EC 2.6.1.42). Catalysed by branched-chain amino acid aminotransferase: NAF01_11290.

## Compounds on the reference map, across all species
Pyruvate; Acetyl-CoA; 2-Oxobutanoate; L-Leucine; 3-Methyl-2-oxobutanoic acid; L-Valine; L-Threonine; 4-Methyl-2-oxopentanoate; L-Isoleucine; (S)-3-Methyl-2-oxopentanoic acid; 2-Methylmaleate; alpha-Isopropylmalate; (R)-2-Methylmalate; 2-Isopropylmaleate; 3-Hydroxy-3-methyl-2-oxobutanoic acid; (2S)-2-Isopropyl-3-oxosuccinate; (R)-2,3-Dihydroxy-3-methylbutanoate; (2R,3S)-3-Isopropylmalate; (S)-2-Aceto-2-hydroxybutanoate; (R)-2,3-Dihydroxy-3-methylpentanoate; (S)-2-Acetolactate; D-erythro-3-Methylmalate; (R)-3-Hydroxy-3-methyl-2-oxopentanoate

This pathway is Valine, leucine and isoleucine biosynthesis - Cytobacillus firmus.
KEGG pathway cfir00290
Class: Metabolism > Amino acid metabolism

## Modules complete in this genome
- Valine/isoleucine biosynthesis, pyruvate => valine / 2-oxobutanoate => isoleucine (M00019)
- Isoleucine biosynthesis, threonine => 2-oxobutanoate => isoleucine (M00570)
- Leucine biosynthesis, 2-oxoisovalerate => 2-oxoisocaproate (M00432)

## Related pathways
- Glycine, serine and threonine metabolism; Valine, leucine and isoleucine degradation; Pyruvate metabolism
